# PUT1
Organism: Arabidopsis thaliana

Ligands in cell-cell communication lists:
1. AT1G34047: listed by PlantPhoneDB; from STRING
2. EC1.5 (Egg cell-secreted protein 1.5): listed by PlantPhoneDB; from STRING